L-asparagine biosynthesis in Struthidea cinerea

Class: Amino-acid biosynthesis. Proteins placed by automatic annotation (unreviewed entries).

Sub-pathway: L-asparagine from L-aspartate (L-Gln route)
Step 1 of 1: asparagine synthase (glutamine-hydrolyzing) (EC 6.3.5.4). Genes: Asns (STRCIN_R01258, A0A7K8EVD6)
  L-aspartate + L-glutamine + ATP + H2O = L-asparagine + L-glutamate + AMP + diphosphate + H(+) [RHEA:12228]
